A KEGG organism pathway
Organism: Humibacter sp. BT305 (Prokaryotes > Bacteria > Actinomycetota > Humibacter)
Genes are placed on KEGG's reference pathway by orthology. The organism may not use every step.

Reactions
L-Selenocysteine => L-Alanine + Hydrogen selenide. L-Selenocysteine + Reduced acceptor <=> Hydrogen selenide + L-Alanine + Acceptor (R03599, EC 4.4.1.16). Catalysed by cysteine desulfurase / selenocysteine lyase: DVJ78_10065.
L-Selenocysteine => L-Selenocystathionine. O-Phosphorylhomoserine + L-Selenocysteine <=> L-Selenocystathionine + Orthophosphate (R04944, EC 2.5.1.48). Catalysed by cystathionine gamma-synthase: DVJ78_06715.
L-Selenocystathionine => Selenohomocysteine. L-Selenocystathionine + H2O <=> Selenohomocysteine + Ammonia + Pyruvate (R04941, EC 4.4.1.13). Catalysed by cysteine-S-conjugate beta-lyase: DVJ78_04135.
Selenohomocysteine => L-Selenomethionine. Selenohomocysteine + 5-Methyltetrahydropteroyltri-L-glutamate <=> L-Selenomethionine + Tetrahydropteroyltri-L-glutamate (R09365, EC 2.1.1.14). Catalysed by 5-methyltetrahydropteroyltriglutamate--homocysteine methyltransferase: DVJ78_01385.
L-Selenomethionine => Selenomethionyl-tRNA(Met). ATP + L-Selenomethionine + tRNA(Met) <=> AMP + Diphosphate + Selenomethionyl-tRNA(Met) (R04773, EC 6.1.1.10). Catalysed by methionyl-tRNA synthetase: DVJ78_14960.
L-Selenocysteine => L-Selenocystathionine. O-Succinyl-L-homoserine + L-Selenocysteine <=> L-Selenocystathionine + Succinate (R04946, EC 2.5.1.48). Catalysed by cystathionine gamma-synthase: DVJ78_06715.
Selenate => Selenite. Selenite + H2O + Ferricytochrome c <=> Selenate + Ferrocytochrome c (R07229, EC 1.97.1.9). Catalysed by putative selenate reductase molybdopterin-binding subunit: DVJ78_09275.
Selenite => Hydrogen selenide. Hydrogen selenide + 3 NADP+ + 3 H2O <=> Selenite + 3 NADPH + 5 H+ (R03596, EC 1.8.1.9). Catalysed by thioredoxin reductase (NADPH): DVJ78_04700, trxB (DVJ78_02575).
Methylselenic acid => Methaneselenol. 2 NADPH + 2 H+ + Methylselenic acid <=> 2 NADP+ + 2 H2O + Methaneselenol (R09372, EC 1.8.1.9). Catalysed by thioredoxin reductase (NADPH): DVJ78_04700, trxB.

Name of this pathway: Selenocompound metabolism - Humibacter sp. BT305
KEGG pathway hum00450
Class: Metabolism > Metabolism of other amino acids
